Fructose and mannose metabolism in Flavobacterium frigidarium
Subsystem of Flavobacterium_frigidarium_A4_bc51_testmultiplegenomes (TheMEMOLab/SalmonMicrobialGenomeAtlas_SMGA), a genome-scale metabolic model of Flavobacterium frigidarium. It holds 9 reactions and 10 genes.
The model file names no subsystems; reactions are grouped by the subsystem or pathway that their identifiers have in BiGG, VMH, KEGG or MetaCyc, so a group may be only a fragment of its pathway.

- NAD+ + D-Mannitol <=> H+ + NADH + D-Fructose in the cytosol. D Mannitol NAD plus 2 oxidoreductase (EC 1.1.1.11, 1.1.1.124, 1.1.1.138), encoded by Flavobacterium_frigidarium_A4_bc51__testmultiplegenomes.RAST.CDS.703 or Flavobacterium_frigidarium_A4_bc51__testmultiplegenomes.RAST.CDS.705.
- D-Mannose 6-phosphate <=> D-Mannose 1-phosphate in the cytosol. D mannose 6 phosphate 1 6 phosphomutase (EC 5.4.2.8), encoded by Flavobacterium_frigidarium_A4_bc51__testmultiplegenomes.RAST.CDS.928 or Flavobacterium_frigidarium_A4_bc51__testmultiplegenomes.RAST.CDS.785.
- H2O + GDP-D-mannose <=> 2 H+ + GMP + D-Mannose 1-phosphate in the cytosol. GDP mannose mannophosphohydrolase (EC 3.6.1.-, 3.6.1.21), encoded by Flavobacterium_frigidarium_A4_bc51__testmultiplegenomes.RAST.CDS.3180.
- GDP + D-Mannose 1-phosphate => Phosphate + GDP-D-mannose in the cytosol. GDP D mannose 1 phosphate guanylyltransferase (EC 2.7.7.22), encoded by Flavobacterium_frigidarium_A4_bc51__testmultiplegenomes.RAST.CDS.1776.
- GDP-D-mannose => H2O + GDP-4-dehydro-6-deoxy-D-mannose in the cytosol. GDP mannose 4 6 hydro lyase GDP 4 dehydro 6 deoxy D mannose forming (EC 4.2.1.47), encoded by Flavobacterium_frigidarium_A4_bc51__testmultiplegenomes.RAST.CDS.2039.
- NADP+ + GDP-L-fucose <=> H+ + NADPH + GDP-4-dehydro-6-deoxy-D-mannose in the cytosol. GDP L fucose NADP plus 4 oxidoreductase 3 5 epimerizing (EC 1.1.1.271), encoded by Flavobacterium_frigidarium_A4_bc51__testmultiplegenomes.RAST.CDS.2041.
- GTP + D-Mannose 1-phosphate => Diphosphate + GDP-D-mannose in the cytosol. GTP alpha D mannose 1 phosphate guanylyltransferase (EC 2.7.7.13), encoded by Flavobacterium_frigidarium_A4_bc51__testmultiplegenomes.RAST.CDS.1776.
- ATP + D-Fructose 1-phosphate => H+ + ADP + D-Fructose 1,6-bisphosphate in the cytosol. ATP D fructose 1 phosphate 6 phosphotransferase (EC 2.7.1.56), encoded by Flavobacterium_frigidarium_A4_bc51__testmultiplegenomes.RAST.CDS.2572.
- D-Fructose 1-phosphate <=> Dihydroxyacetone phosphate + D-Glyceraldehyde in the cytosol. D Fructose 1 phosphate D glyceraldehyde 3 phosphate lyase (EC 4.1.2.13), encoded by Flavobacterium_frigidarium_A4_bc51__testmultiplegenomes.RAST.CDS.1953.

Genes: Flavobacterium_frigidarium_A4_bc51__testmultiplegenomes.RAST.CDS.703, Flavobacterium_frigidarium_A4_bc51__testmultiplegenomes.RAST.CDS.705, Flavobacterium_frigidarium_A4_bc51__testmultiplegenomes.RAST.CDS.3180, Flavobacterium_frigidarium_A4_bc51__testmultiplegenomes.RAST.CDS.1776, Flavobacterium_frigidarium_A4_bc51__testmultiplegenomes.RAST.CDS.2039, Flavobacterium_frigidarium_A4_bc51__testmultiplegenomes.RAST.CDS.928, Flavobacterium_frigidarium_A4_bc51__testmultiplegenomes.RAST.CDS.785, Flavobacterium_frigidarium_A4_bc51__testmultiplegenomes.RAST.CDS.2572, Flavobacterium_frigidarium_A4_bc51__testmultiplegenomes.RAST.CDS.1953, Flavobacterium_frigidarium_A4_bc51__testmultiplegenomes.RAST.CDS.2041